L-serine biosynthesis in [Bacteroides] pectinophilus ATCC 43243

Class: Amino-acid biosynthesis. Proteins placed by automatic annotation (unreviewed entries).

Sub-pathway: L-serine from 3-phospho-D-glycerate
Step 1 of 3: phosphoglycerate dehydrogenase (EC 1.1.1.95); 2-oxoglutarate reductase (EC 1.1.1.399). Genes: BACPEC_00825 (B7AQ69)
  (2R)-3-phosphoglycerate + NAD(+) = 3-phosphooxypyruvate + NADH + H(+) [RHEA:12641]
  (R)-2-hydroxyglutarate + NAD(+) = 2-oxoglutarate + NADH + H(+) [RHEA:49612]
Step 2 of 3: phosphoserine transaminase (EC 2.6.1.52). Genes: serC (BACPEC_00826, B7AQ70)
  O-phospho-L-serine + 2-oxoglutarate = 3-phosphooxypyruvate + L-glutamate [RHEA:14329]
  4-(phosphooxy)-L-threonine + 2-oxoglutarate = (R)-3-hydroxy-2-oxo-4-phosphooxybutanoate + L-glutamate [RHEA:16573]
